One subsystem of AGORA2 Blautia wexlerae ERR1022296, a genome-scale metabolic model of Blautia wexlerae ERR1022296, version 2.01: 4 reactions and 12 genes.

reaction | equation | compartment | EC | gene rule | PMID
adenosylmethionine-8-amino-7-oxononanoate transaminase | 8-Amino-7-oxononanoate + S-Adenosyl-L-methionine <-> S-Adenosyl-4-methylthio-2-oxobutanoate + 7,8-Diaminononanoate | cytosol | 2.6.1.62 | ERR1022296.contigs.RAST.CDS.280 or ERR1022296.contigs.RAST.CDS.732 | -
dethiobiotin synthase | ATP + CO2 + 7,8-Diaminononanoate -> ADP + Dethiobiotin + 3 H+ + phosphate | cytosol | 6.3.3.3 | ERR1022296.contigs.RAST.CDS.2015 or ERR1022296.contigs.RAST.CDS.2531 | -
Biotin synthase | S-Adenosyl-L-methionine + Dethiobiotin + Sulfur -> Biotin + 5-Deoxyadenosine + H+ + L-methionine | cytosol | 2.8.1.6 | ERR1022296.contigs.RAST.CDS.2016 or ERR1022296.contigs.RAST.CDS.2532 | -
biotin-carboxyl-carrier-protein:carbon-dioxide ligase (ADP-forming) | Holocarboxylase (biotin covalent bound to Lys residue of apoC) + ATP + Bicarbonate -> ADP + Carboxybiotin-carboxyl-carrier protein + H+ + phosphate | cytosol | - | (ERR1022296.contigs.RAST.CDS.2347 or ERR1022296.contigs.RAST.CDS.2445) and unknown gene and (ERR1022296.contigs.RAST.CDS.2349 or ERR1022296.contigs.RAST.CDS.2446) and (ERR1022296.contigs.RAST.CDS.2707 or ERR1022296.contigs.RAST.CDS.1566) | -

Genes: ERR1022296.contigs.RAST.CDS.280, ERR1022296.contigs.RAST.CDS.732, ERR1022296.contigs.RAST.CDS.2347, ERR1022296.contigs.RAST.CDS.2445, ERR1022296.contigs.RAST.CDS.2349, ERR1022296.contigs.RAST.CDS.2446, ERR1022296.contigs.RAST.CDS.2707, ERR1022296.contigs.RAST.CDS.1566, ERR1022296.contigs.RAST.CDS.2016, ERR1022296.contigs.RAST.CDS.2532, ERR1022296.contigs.RAST.CDS.2015, ERR1022296.contigs.RAST.CDS.2531

Subsystem: Biotin metabolism